One carbon pool by folate - Polynucleobacter ibericus
KEGG pathway piu00670
Organism: Polynucleobacter ibericus (Prokaryotes > Bacteria > Betaproteobacteria > Polynucleobacter)
The steps and any description are KEGG's general ones. This genome's genes are matched to them by orthology.
Class: Metabolism > Metabolism of cofactors and vitamins

C1-unit interconversion, prokaryotes (module M00140, partly present):
1) Tetrahydrofolate <=> 5,10-Methylenetetrahydrofolate. 5,10-Methylenetetrahydrofolate + Glycine + H2O <=> Tetrahydrofolate + L-Serine (R00945, EC 2.1.2.1). Catalysed by glycine hydroxymethyltransferase: AOC20_01475.
2) 5,10-Methylenetetrahydrofolate <=> 5,10-Methenyltetrahydrofolate. 5,10-Methylenetetrahydrofolate + NADP+ <=> 5,10-Methenyltetrahydrofolate + NADPH (R01220, EC 1.5.1.5). Catalysed by methylenetetrahydrofolate dehydrogenase (NADP+) / methenyltetrahydrofolate cyclohydrolase: folD (AOC20_03565).
3) 5,10-Methenyltetrahydrofolate <=> 10-Formyltetrahydrofolate. 5,10-Methenyltetrahydrofolate + H2O <=> 10-Formyltetrahydrofolate + H+ (R01655, EC 3.5.4.9). Catalysed by methylenetetrahydrofolate dehydrogenase (NADP+) / methenyltetrahydrofolate cyclohydrolase: folD.
4) 10-Formyltetrahydrofolate <=> Tetrahydrofolate. Reaction R00943. No gene is listed for this step.

Methionine degradation (module M00035, partly present):
1) L-Methionine => S-Adenosyl-L-methionine. Orthophosphate + Diphosphate + S-Adenosyl-L-methionine <=> ATP + L-Methionine + H2O (R00177, EC 2.5.1.6). Catalysed by S-adenosylmethionine synthetase: AOC20_09310.
2) S-Adenosyl-L-methionine => S-Adenosyl-L-homocysteine. Reaction R04858. No gene is listed for this step.
3) S-Adenosyl-L-homocysteine => L-Homocysteine. S-Adenosyl-L-homocysteine + H2O <=> Adenosine + L-Homocysteine (R00192, EC 3.13.2.1). Catalysed by adenosylhomocysteinase: AOC20_09305.
4) L-Serine + L-Homocysteine => L-Cystathionine. Reaction R01290. No gene is listed for this step.

Further reactions:
5-Methyltetrahydrofolate <=> Tetrahydrofolate. 5-Methyltetrahydrofolate + L-Homocysteine <=> Tetrahydrofolate + L-Methionine (R00946, EC 2.1.1.13). Catalysed by 5-methyltetrahydrofolate--homocysteine methyltransferase: metH (AOC20_09190), AOC20_09195.
5,10-Methylenetetrahydrofolate <=> Dihydrofolate. dUMP + 5,10-Methylenetetrahydrofolate <=> Dihydrofolate + dTMP (R02101, EC 2.1.1.45). Catalysed by thymidylate synthase: AOC20_02055.
Dihydrofolate <=> Tetrahydrofolate. Tetrahydrofolate + NAD+ <=> Dihydrofolate + NADH + H+ (R00936, EC 1.5.1.3). Catalysed by dihydrofolate reductase: AOC20_02050.
Dihydrofolate <=> Tetrahydrofolate. Tetrahydrofolate + NADP+ <=> Dihydrofolate + NADPH + H+ (R00939, EC 1.5.1.3). Catalysed by dihydrofolate reductase: AOC20_02050.
5,10-Methylenetetrahydrofolate => 5-Methyltetrahydrofolate. 5-Methyltetrahydrofolate + NAD+ <=> 5,10-Methylenetetrahydrofolate + NADH + H+ (R07168, EC 1.5.1.54). Catalysed by methylenetetrahydrofolate reductase (NADH): metF (AOC20_09300).
Folinic acid => 5,10-Methenyltetrahydrofolate. ATP + Folinic acid + H+ <=> ADP + Orthophosphate + 5,10-Methenyltetrahydrofolate (R02301, EC 6.3.3.2). Catalysed by 5-formyltetrahydrofolate cyclo-ligase: AOC20_09295.
5,10-Methenyltetrahydrofolate => Tetrahydrofolate. 5'-Phosphoribosylglycinamide + 5,10-Methenyltetrahydrofolate + H2O <=> 5'-Phosphoribosyl-N-formylglycinamide + Tetrahydrofolate (R04326, EC 2.1.2.2). Catalysed by phosphoribosylglycinamide formyltransferase 1: AOC20_08045.
10-Formyltetrahydrofolate => Tetrahydrofolate. 10-Formyltetrahydrofolate + H2O <=> Formate + Tetrahydrofolate (R00944, EC 3.5.1.10). Catalysed by formyltetrahydrofolate deformylase: purU (AOC20_05710).
10-Formyltetrahydrofolate <=> Tetrahydrofolate. 10-Formyltetrahydrofolate + 5'-Phosphoribosylglycinamide <=> Tetrahydrofolate + 5'-Phosphoribosyl-N-formylglycinamide (R04325, EC 2.1.2.2). Catalysed by phosphoribosylglycinamide formyltransferase 1: AOC20_08045.
10-Formyltetrahydrofolate <=> Tetrahydrofolate. 10-Formyltetrahydrofolate + 1-(5'-Phosphoribosyl)-5-amino-4-imidazolecarboxamide <=> Tetrahydrofolate + 1-(5'-Phosphoribosyl)-5-formamido-4-imidazolecarboxamide (R04560, EC 2.1.2.3). Catalysed by phosphoribosylaminoimidazolecarboxamide formyltransferase / IMP cyclohydrolase: purH (AOC20_08670).
Folate => Tetrahydrofolate. Tetrahydrofolate + 2 NAD+ <=> Folate + 2 NADH + 2 H+ (R00937, EC 1.5.1.3). Catalysed by dihydrofolate reductase: AOC20_02050.
Folate => Tetrahydrofolate. Tetrahydrofolate + 2 NADP+ <=> Folate + 2 NADPH + 2 H+ (R00940, EC 1.5.1.3). Catalysed by dihydrofolate reductase: AOC20_02050.
Folate <=> Dihydrofolate. Dihydrofolate + NAD+ <=> Folate + NADH + H+ (R02235, EC 1.5.1.3). Catalysed by dihydrofolate reductase: AOC20_02050.
Folate <=> Dihydrofolate. Dihydrofolate + NADP+ <=> Folate + NADPH + H+ (R02236, EC 1.5.1.3). Catalysed by dihydrofolate reductase: AOC20_02050.

Other genes on the map:
lpdA (AOC20_03590): dihydrolipoyl dehydrogenase [K00382; EC 1.8.1.4]
lpdA (AOC20_04105): dihydrolipoyl dehydrogenase [K00382; EC 1.8.1.4]
gcvH (AOC20_00135): glycine cleavage system protein GcvH [K02437]

Modules complete in this genome:
Tetrahydrofolate biosynthesis, GTP => THF (M00126)
